A KEGG organism pathway
Organism: Pseudomonas imrae (Prokaryotes > Bacteria > other Gammaproteobacteria > Pseudomonas)
Genes are placed on KEGG's reference pathway by orthology. The organism may not use every step.
Only part of this genome's gene assignments is listed here.

Reaction sequence 1 (genes listed for only part of it)
1. 5-Phospho-alpha-D-ribose 1-diphosphate <=> 1-(5-Phospho-D-ribosyl)-ATP. 1-(5-Phospho-D-ribosyl)-ATP + Diphosphate <=> ATP + 5-Phospho-alpha-D-ribose 1-diphosphate (R01071, EC 2.4.2.17). Catalysed by ATP phosphoribosyltransferase: hisG (OQ460_21050).
2. 1-(5-Phospho-D-ribosyl)-ATP => Phosphoribosyl-AMP. Reaction R04035.
3. Phosphoribosyl-AMP => 5-(5-Phospho-D-ribosylaminoformimino)-1-(5-phosphoribosyl)-imidazole-4-carboxamide. Phosphoribosyl-AMP + H2O <=> 5-(5-Phospho-D-ribosylaminoformimino)-1-(5-phosphoribosyl)-imidazole-4-carboxamide (R04037, EC 3.5.4.19). Catalysed by phosphoribosyl-AMP cyclohydrolase: hisI (OQ460_00645), hisI (OQ460_02800).
4. 5-(5-Phospho-D-ribosylaminoformimino)-1-(5-phosphoribosyl)-imidazole-4-carboxamide => N-(5'-Phospho-D-1'-ribulosylformimino)-5-amino-1-(5''-phospho-D-ribosyl)-4-imidazolecarboxamide. Reaction R04640.
5. N-(5'-Phospho-D-1'-ribulosylformimino)-5-amino-1-(5''-phospho-D-ribosyl)-4-imidazolecarboxamide => D-erythro-1-(Imidazol-4-yl)glycerol 3-phosphate. N-(5'-Phospho-D-1'-ribulosylformimino)-5-amino-1-(5''-phospho-D-ribosyl)-4-imidazolecarboxamide + L-Glutamine <=> D-erythro-1-(Imidazol-4-yl)glycerol 3-phosphate + 1-(5'-Phosphoribosyl)-5-amino-4-imidazolecarboxamide + L-Glutamate (R04558, EC 4.3.2.10). Catalysed by imidazole glycerol-phosphate synthase subunit HisF: hisF (OQ460_02525); imidazole glycerol-phosphate synthase subunit HisH: hisH (OQ460_02510).
6. D-erythro-1-(Imidazol-4-yl)glycerol 3-phosphate => 3-(Imidazol-4-yl)-2-oxopropyl phosphate. Reaction R03457.
7. 3-(Imidazol-4-yl)-2-oxopropyl phosphate <=> L-Histidinol phosphate. Reaction R03243.
8. L-Histidinol phosphate => L-Histidinol. Reaction R03013.
9. L-Histidinol => L-Histidinal. L-Histidinol + NAD+ <=> L-Histidinal + NADH + H+ (R03012, EC 1.1.1.23). Catalysed by histidinol dehydrogenase: hisD (OQ460_21045).
10. L-Histidinal => L-Histidine. L-Histidinal + H2O + NAD+ <=> L-Histidine + NADH + H+ (R01163, EC 1.1.1.23). Catalysed by histidinol dehydrogenase: hisD.

Reaction sequence 2 (genes listed for only part of it)
1. L-Histidine => Urocanate. Reaction R01168.
2. Urocanate => 4-Imidazolone-5-propanoate. 4-Imidazolone-5-propanoate <=> Urocanate + H2O (R02914, EC 4.2.1.49). Catalysed by urocanate hydratase: hutU (OQ460_02675).
3. 4-Imidazolone-5-propanoate => N-Formimino-L-glutamate. 4-Imidazolone-5-propanoate + H2O <=> N-Formimino-L-glutamate (R02288, EC 3.5.2.7). Catalysed by imidazolonepropionase: hutI (OQ460_02715).
4. N-Formimino-L-glutamate => N-Formyl-L-glutamate. Reaction R02286.
5. N-Formyl-L-glutamate => L-Glutamate. N-Formyl-L-glutamate + H2O <=> Formate + L-Glutamate (R00525, EC 3.5.1.68). Catalysed by N-formylglutamate deformylase: hutG (OQ460_02720).
  Alternative to steps 4-5: N-Formimino-L-glutamate => L-Glutamate. N-Formimino-L-glutamate + H2O <=> L-Glutamate + Formamide (R02285, EC 3.5.3.8). Catalysed by formiminoglutamase: hutG (OQ460_20240).

Further reactions
  L-Glutamate + L-Cysteine => gamma-L-Glutamyl-L-cysteine. ATP + L-Glutamate + L-Cysteine <=> ADP + Orthophosphate + gamma-L-Glutamyl-L-cysteine (R00894, EC 6.3.2.2). Catalysed by glutamate---cysteine ligase: gshA (OQ460_02085).

The pathway described above: Histidine metabolism - Pseudomonas imrae
KEGG pathway pim00340
Class: Metabolism > Amino acid metabolism

Modules complete in this genome
  Histidine biosynthesis, PRPP => histidine (M00026)
